Citrate cycle (TCA cycle) in Arcobacter sp. L
Subsystem of KBase model GCF_000284235.1, a genome-scale metabolic model of Arcobacter sp. L. It holds 8 reactions and 7 genes.
The model file names no subsystems; reactions are grouped by the subsystem or pathway that their identifiers have in BiGG, VMH, KEGG or MetaCyc, so a group may be only a fragment of its pathway.

1. (S)-malate:NAD+ oxidoreductase (rxn00248_c0), EC 1.1.1.299, 1.1.1.37
   NAD + L-Malate <-> NADH + Oxaloacetate + H+  (cytosol)
   Genes: ABLL_RS07065 and ABLL_RS12480
   KEGG R00342

2. acetyl-CoA:oxaloacetate C-acetyltransferase (thioester-hydrolysing) (rxn00256_c0), EC 2.3.3.1, 2.3.3.16, 2.3.3.3
   H2O + Acetyl-CoA + Oxaloacetate -> CoA + H+ + Citrate  (cytosol)
   Genes: ABLL_RS02305
   KEGG R00351

3. citrate hydro-lyase (cis-aconitate-forming) (rxn00974_c0), EC 4.2.1.3, 4.2.1.4
   Citrate <-> H2O + cis-Aconitate  (cytosol)
   Genes: ABLL_RS09690
   KEGG R01325

4. isocitrate hydro-lyase (cis-aconitate-forming) (rxn01388_c0), EC 4.2.1.3
   Isocitrate <-> H2O + cis-Aconitate  (cytosol)
   Genes: ABLL_RS09690
   KEGG R01900

5. (S)-malate hydro-lyase (fumarate-forming) (rxn00799_c0), EC 4.2.1.2
   L-Malate <-> H2O + Fumarate  (cytosol)
   Genes: ABLL_RS12025 or ABLL_RS04330
   KEGG R01082

6. Isocitrate:NADP+ oxidoreductase (decarboxylating) (rxn01387_c0), EC 1.1.1.42
   NADP + Isocitrate <-> NADPH + H+ + Oxalosuccinate  (cytosol)
   Genes: ABLL_RS07070
   KEGG R01899

7. oxalosuccinate carboxy-lyase (2-oxoglutarate-forming) (rxn00199_c0), EC 1.1.1.42, 4.1.1.-
   H+ + Oxalosuccinate -> CO2 + 2-Oxoglutarate  (cytosol)
   Genes: ABLL_RS07070
   KEGG R00268

8. Pyruvate:carbon-dioxide ligase (ADP-forming) (rxn00250_c0), EC 6.4.1.1
   ATP + Pyruvate + H2CO3 -> ADP + Phosphate + Oxaloacetate + H+  (cytosol)
   KEGG R00344